rosmarinic acid biosynthesis II

Organism: Nelumbo nucifera
Source: SacredlotusCyc enzyme list, placed on PMN pathways by enzyme name (computationally predicted pathway/genome database)

Reaction steps:
1. 5,6,7,8-tetrahydrobiopterin + L-tyrosine + dioxygen => L-dopa + 4a-hydroxy-L-erythro-5,6,7,8-tetrahydrobiopterin (EC 1.14.16.2; TYROSINE-3-MONOOXYGENASE-RXN)
   no enzyme is linked to this step in the database
2. L-dopa + 2-oxoglutarate <=> 3-(3,4-dihydroxyphenyl)pyruvate + L-glutamate (EC 2.6.1.49; 2.6.1.49-RXN)
   no enzyme is linked to this step in the database
3. 3-(3,4-dihydroxyphenyl)pyruvate + NAD(P)H + H+ => (R)-3-(3,4-dihydroxyphenyl)lactate + NAD(P)+ (EC 1.1.1.237; RXN-7632)
   enzyme: hydroxyphenyllactate dehydrogenase, encoded by LOC104595177, LOC104595178
4. (R)-3-(3,4-dihydroxyphenyl)lactate + (E)-caffeoyl-CoA => rosmarinate + coenzyme A (EC 2.3.1.140; RXN-7633)
   no enzyme is linked to this step in the database

Genes (2): LOC104595177, LOC104595178

Identifier: PWY-5049
Pathway class: Rosmarinate Biosynthesis
Part of: superpathway of rosmarinic acid biosynthesis
Evidence in the reference record: computational

Summary (from the reference record of this pathway):
General background: Rosmarinic acid (RA) is an ester of caffeic acid and 3,4-dihydrophenyllactic acid and is widely spread in species of the Lamiaceae and Boraginaceae [PMID 12482446] but also occurs in lower plants such as ferns and hornworts [PMID 12721853]. RA biosynthesis has been first investigated in Mentha arvense and Mentha piperita [PMID 5484678] confirming the involvement of two parallel pathways for the making of rosmarinic acid. The metabolic origin for the formation of the two crucial compounds coumaroyl-CoA and 4-hydroxyphenyllactate was identified as L-phenylalanine and L-tyrosine, respectively. Further research led to the clarification of the biosynthetic route in Coleus blumei (syn. Solenostemon scutellarioides) [PMID 12482446]. About the pathway: The most experimental support for the RA biosynthesis has been obtained from species of the Lamiaceae family (Coleus blumei, Anchusa officinalis) elucidating the detailed enzymatic steps resulting in the formation of RA (rosmarinic acid biosynthesis I). However, several enzymes of this pathway possess the ability to convert different substrates with comparable efficiency indicating that the production of rosmarinic acid may also be accomplished via a pathway variant (this pathway). Two crucial steps in the RA biosynthetic route comprise the reduction of 4-hydroxyphenylpyruvate to 4-hydroxyphenyllactate (hydroxyphenylpyruvate reductase - [PMID 15284489]) and the subsequent connection of this RA intermediate with coumaroyl-CoA in a transesterification reaction catalyzed by rosmarinic acid synthase. In addition to their usual monohydroxylated substrates both enzymes convert readily the corresponding dihydroxylated substrates to 3,4-dihydroxyphenyllactic acid (DHPL) [PMID 15284489]and rosmarinic acid, respectively. The enzyme catalyzing the entry step into this potential pathway is tyrosine hydroxylase (EC 1.14.16.2) and has been purified from Portulaca grandiflora. The formation of L-3,4-dihydroxyphenylalanine (DOPA) can also be accomplished by the action of polyphenol oxidases (EC 1.10.3.1) (e.g. [PMID 7948897]). The following reaction (transamination to 3,4-dihydroxypyruvate) has been found to be occurring in animals and bacteria but remains to be validated for plants. It is not known precisely at what stage in the rosmarinic acid biosynthesis the two hydroxygroups in the 3- and 3'-position of the phenolic rings are introduced. At present the depicted pathway can not be ruled out but it is more likely that the major biogenesis of RA proceeds via the pathway described in rosmarinic acid biosynthesis I.
